One subsystem of EMBL GEMs Gallibacterium anatis UMN179, a genome-scale metabolic model of Gallibacterium anatis UMN179: 38 reactions and 32 genes.
The model file names no subsystems; reactions are grouped by the subsystem or pathway that their identifiers have in BiGG, VMH, KEGG or MetaCyc, so a group may be only a fragment of its pathway.

1. KDO(2)-lipid IV A transport via ABC system (periplasm to extracellular)
   ATP [cytosol] + H2O [cytosol] + KDO(2)-lipid IV(A) [periplasm] → ADP [cytosol] + H+ [cytosol] + Phosphate [cytosol] + KDO(2)-lipid IV(A) [extracellular space]
   Genes: WP_013746237.1 and WP_013746238.1 and WP_013746947.1 and WP_013746948.1 and WP_039083706.1

2. 3-deoxy -D-manno-octulosonic -acid 8-phosphate synthase, EC 2.5.1.55
   D-Arabinose 5-phosphate + H2O + Phosphoenolpyruvate → 3-Deoxy-D-manno-octulosonate 8-phosphate + Phosphate  (cytosol)
   Genes: WP_013746990.1

3. 3-deoxy-manno-octulosonate-8-phosphatase, EC 3.1.3.45
   H2O + 3-Deoxy-D-manno-octulosonate 8-phosphate → 3-Deoxy-D-manno-2-octulosonate + Phosphate  (cytosol)
   Genes: WP_013744931.1

4. 3-deoxy-manno-octulosonate cytidylyltransferase, EC 2.7.7.38
   CTP + 3-Deoxy-D-manno-2-octulosonate → CMP-3-deoxy-D-manno-octulosonate + Diphosphate  (cytosol)
   Genes: WP_013745480.1

5. 3-deoxy-D-manno-octulosonic acid transferase, EC 2.4.99.12
   CMP-3-deoxy-D-manno-octulosonate + 2,3,2'3'-Tetrakis(beta-hydroxymyristoyl)-D-glucosaminyl-1,6-beta-D-glucosamine 1,4'-bisphosphate → CMP + H+ + KDO-lipid IV(A)  (cytosol)
   Genes: WP_013746292.1

6. 3-deoxy-D-manno-octulosonic acid transferase, EC 2.4.99.13
   CMP-3-deoxy-D-manno-octulosonate + KDO-lipid IV(A) → CMP + H+ + KDO(2)-lipid IV(A)  (cytosol)
   Genes: WP_013746292.1

7. Endotoxin Synthesis (lauroyl transferase), EC 2.3.1.241
   Dodecanoyl-ACP (n-C12:0ACP) + KDO(2)-lipid IV(A) → Acyl carrier protein + KDO(2)-lipid IV(A) with laurate  (cytosol)
   Genes: WP_013744993.1

8. UDP-N-acetylglucosamine acyltransferase, EC 2.3.1.129
   (R)-3-Hydroxytetradecanoyl-[acyl-carrier protein] + UDP-N-acetyl-D-glucosamine ⇌ Acyl carrier protein + UDP-3-O-(3-hydroxytetradecanoyl)-N-acetylglucosamine  (cytosol)
   Genes: WP_013746661.1 or (WP_013745789.1 and WP_013746661.1)

9. UDP-3-O-acetylglucosamine deacetylase, EC 3.5.1.108
   H2O + UDP-3-O-(3-hydroxytetradecanoyl)-N-acetylglucosamine → Acetate + UDP-3-O-(3-hydroxytetradecanoyl)-D-glucosamine  (cytosol)
   Genes: WP_039090023.1

10. UDP-3-O-(3-hydroxymyristoyl)glucosamine acyltransferase, EC 2.3.1.191
   (R)-3-Hydroxytetradecanoyl-[acyl-carrier protein] + UDP-3-O-(3-hydroxytetradecanoyl)-D-glucosamine → Acyl carrier protein + H+ + UDP-2,3-bis(3-hydroxytetradecanoyl)glucosamine  (cytosol)
   Genes: WP_013746659.1

11. Lipid A disaccaride synthase, EC 2.4.1.182
   2,3-Bis(3-hydroxytetradecanoyl)-beta-D-glucosaminyl 1-phosphate + UDP-2,3-bis(3-hydroxytetradecanoyl)glucosamine → H+ + Lipid A Disaccharide + UDP  (cytosol)
   Genes: WP_013746662.1

12. Tetraacyldisaccharide 4'kinase, EC 2.7.1.130
   ATP + Lipid A Disaccharide → ADP + H+ + 2,3,2'3'-Tetrakis(beta-hydroxymyristoyl)-D-glucosaminyl-1,6-beta-D-glucosamine 1,4'-bisphosphate  (cytosol)
   Genes: WP_013745482.1

13. UDP-sugar hydrolase, EC 3.6.1.54
   H2O + UDP-2,3-bis(3-hydroxytetradecanoyl)glucosamine → 2 H+ + 2,3-Bis(3-hydroxytetradecanoyl)-beta-D-glucosaminyl 1-phosphate + UMP  (cytosol)
   Genes: WP_013745430.1 or WP_013746345.1

14. Endotoxin Synthesis (myristoyl transferase), EC 2.3.1.243
   KDO(2)-lipid IV(A) with laurate + Myristoyl-ACP (n-C14:0ACP) → Acyl carrier protein + KDO(2)-lipid (A)  (cytosol)
   Genes: WP_013746781.1

15. Heptosyltransferase I (LPS core synthesis), EC 2.4
   ADP-L-glycero-D-manno-heptose + KDO(2)-lipid (A) → ADP + H+ + Heptosyl-kdo2-lipidA  (cytosol)

16. Heptosyltransferase II (LPS core synthesis), EC 2
   ADP-L-glycero-D-manno-heptose + Heptosyl-kdo2-lipidA → ADP + H+ + Heptosyl-heptosyl-kdo2-lipidA  (cytosol)
   Genes: WP_013746289.1 or WP_043885284.1

17. Glucosyltransferase (LPS core synthesis) (glucosyl-(1->4Hep1)-heptosyl-(1->3)-heptosyl-(1->5)-kdo2-lipidA)
   Heptosyl-heptosyl-kdo2-lipidA + UDPglucose → H+ + UDP + Glucosyl-heptosyl-heptosyl-kdo2-lipidA  (cytosol)
   Genes: WP_043885352.1

18. Heptosyltransferase (LPS core synthesis) (heptosyl-(1->3Hep2)-glucosyl-(1->4Hep1)-heptosyl-(1->3)-heptosyl-(1->5)-kdo2-lipidA)
   ADP-L-glycero-D-manno-heptose + Glucosyl-heptosyl-heptosyl-kdo2-lipidA → ADP + H+ + Heptosyl-glucosyl-heptosyl-heptosyl-kdo2-lipidA  (cytosol)

19. Geobacter metallireucens modelified lipid A transport via ABC system (periplasm)
   ATP [cytosol] + H2O [cytosol] + Heptosyl-glucosyl-heptosyl-heptosyl-kdo2-lipidA [cytosol] → ADP [cytosol] + H+ [cytosol] + Phosphate [cytosol] + Heptosyl-glucosyl-heptosyl-heptosyl-kdo2-lipidA [periplasm]
   Genes: WP_013746708.1

20. 4-amino-4-deoxy-L-arabinotransferase (LPS lipid A modification, periplasmic face of membrane))
   Undecaprenyl phosphate-4-amino-4-deoxy-L-arabinose + Heptosyl-glucosyl-heptosyl-heptosyl-kdo2-lipidA → Undecaprenyl phosphate + 4-Amino-4-deoxy-L-arabinose modified core oligosaccharide lipid A (G. metallireducens, variant 1)  (periplasm)

21. G. metallireducens core lipid A transport via ABC system (periplasm to extracellular)
   ATP [cytosol] + H2O [cytosol] + 4-Amino-4-deoxy-L-arabinose modified core oligosaccharide lipid A (G. metallireducens, variant 1) [periplasm] → ADP [cytosol] + H+ [cytosol] + Phosphate [cytosol] + 4-Amino-4-deoxy-L-arabinose modified core oligosaccharide lipid A (G. metallireducens, variant 1) [extracellular space]

22. Undecaprenyl phosphate transport (cytoplasm to periplasm)
   Undecaprenyl phosphate [periplasm] → Undecaprenyl phosphate [cytosol]

23. Lipid A transport via ABC system (periplasm)
   ATP [cytosol] + H2O [cytosol] + KDO(2)-lipid (A) [cytosol] → ADP [cytosol] + H+ [cytosol] + Phosphate [cytosol] + KDO(2)-lipid (A) [periplasm]
   Genes: WP_013745483.1 or WP_013746708.1

24. Lipid A transport via ABC system (periplasm to extracellular)
   ATP [cytosol] + H2O [cytosol] + KDO(2)-lipid (A) [periplasm] → ADP [cytosol] + H+ [cytosol] + Phosphate [cytosol] + KDO(2)-lipid (A) [extracellular space]
   Genes: WP_013746237.1 and WP_013746238.1 and WP_013746947.1 and WP_013746948.1 and WP_039083706.1

25. Phosphoethanolamine transferase (c-C16:1)
   KDO(2)-lipid (A) + Phosphatidylethanolamine (dihexadec-9enoyl, n-C16:1) → 1,2-Diacyl-sn-glycerol (dihexadec-9-enoyl, n-C16:1) + Phosphoethanolamine KDO(2)-lipid (A)  (periplasm)
   Genes: WP_013745741.1

26. Phosphoethanolamine lipid A transport via ABC system (periplasm to extracellular)
   ATP [cytosol] + H2O [cytosol] + Phosphoethanolamine KDO(2)-lipid (A) [periplasm] → ADP [cytosol] + H+ [cytosol] + Phosphate [cytosol] + Phosphoethanolamine KDO(2)-lipid (A) [extracellular space]
   Genes: WP_013746237.1 and WP_013746238.1 and WP_013746947.1 and WP_013746948.1 and WP_039083706.1

27. Endotoxin Synthesis (palmitoleoyl ACP)
   Cis-hexadec-9-enoyl-[acyl-carrier protein] (n-C16:1) + KDO(2)-lipid IV(A) → Acyl carrier protein + KDO(2)-lipid IV(A) with palmitoleoyl  (cytosol)

28. Endotoxin Synthesis (myristoyl transferase)
   KDO(2)-lipid IV(A) with palmitoleoyl + Myristoyl-ACP (n-C14:0ACP) → Acyl carrier protein + Cold adapted KDO(2)-lipid (A)  (cytosol)
   Genes: WP_013746781.1

29. Lipid (cold) A transport via ABC system (periplasm)
   ATP [cytosol] + H2O [cytosol] + Cold adapted KDO(2)-lipid (A) [cytosol] → ADP [cytosol] + H+ [cytosol] + Phosphate [cytosol] + Cold adapted KDO(2)-lipid (A) [periplasm]
   Genes: WP_013745483.1

30. Cold lipid A transport via ABC system (periplasm to extracellular)
   ATP [cytosol] + H2O [cytosol] + Cold adapted KDO(2)-lipid (A) [periplasm] → ADP [cytosol] + H+ [cytosol] + Phosphate [cytosol] + Cold adapted KDO(2)-lipid (A) [extracellular space]
   Genes: WP_013746237.1 and WP_013746238.1 and WP_013746947.1 and WP_013746948.1 and WP_039083706.1

31. Sedoheptulose 7-phosphate isomerase, EC 5.3.1.28
   Sedoheptulose 7-phosphate → D-Glycero-D-manno-heptose 7-phosphate  (cytosol)
   Genes: WP_013744922.1 or WP_013746850.1 or WP_013747028.1

32. D-glycero-D-manno-heptose 7-phosphate kinase
   ATP + D-Glycero-D-manno-heptose 7-phosphate → ADP + D-Glycero-D-manno-heptose 1,7-bisphosphate + H+  (cytosol)
   Genes: WP_013744994.1

33. D-glycero-D-manno-heptose 1,7-bisphosphate phosphatase
   D-Glycero-D-manno-heptose 1,7-bisphosphate + H2O → D-Glycero-D-manno-heptose 1-phosphate + Phosphate  (cytosol)
   Genes: WP_013745470.1

34. D-glycero-D-manno-hepose 1-phosphate adenyltransferase, EC 2.7.7.70
   ATP + D-Glycero-D-manno-heptose 1-phosphate + H+ → ADP-D-glycero-D-manno-heptose + Diphosphate  (cytosol)
   Genes: WP_013744994.1

35. ADP-D-glycero-D-manno-heptose epimerase, EC 5.1.3.20
   ADP-D-glycero-D-manno-heptose → ADP-L-glycero-D-manno-heptose  (cytosol)
   Genes: WP_013745445.1 or WP_013746712.1

36. UDP-glucuronate C-4'' decarboxylase, EC 1.1.1.305
   NAD+ + UDP-D-glucuronate → CO2 + NADH + UDP-4-keto-pyranose  (cytosol)

37. UDP-4''-ketopentose:UDP-4-amino-4-deoxy-L-arabinose aminotransferase, EC 2.6.1.87
   L-Glutamate + UDP-4-keto-pyranose ⇌ 2-Oxoglutarate + Uridine 5''-diphospho-{beta}-4-deoxy-4-amino-L-arabinose  (cytosol)

38. Transport (cytoplasm to periplasm)
   Undecaprenyl phosphate-4-amino-4-deoxy-L-arabinose [cytosol] → Undecaprenyl phosphate-4-amino-4-deoxy-L-arabinose [periplasm]

Genes: WP_013745445.1, WP_013746712.1, WP_013746237.1, WP_013746238.1, WP_013746947.1, WP_013746948.1, WP_039083706.1, WP_013744993.1, WP_013746781.1, WP_043885352.1, WP_013746708.1, WP_013744994.1, WP_013745470.1, WP_013746289.1, WP_043885284.1, WP_013745480.1, WP_013744931.1, WP_013746990.1, WP_013745483.1, WP_013746662.1, WP_013746292.1, WP_013745741.1, WP_013744922.1, WP_013746850.1, WP_013747028.1, WP_013745482.1, WP_013746659.1, WP_013746661.1, WP_013745789.1, WP_039090023.1, WP_013745430.1, WP_013746345.1

Subsystem: Lipopolysaccharide Biosynthesis / Recycling